Organism: Triticum aestivum
Source: MapMan bin assignment (PLAZA 5.0)

Genes assigned to this bin (3):
- LOC123150181 (telomerase reverse transcriptase)
- LOC123160886 (telomerase reverse transcriptase)
- LOC123165584 (telomerase reverse transcriptase)

MapMan bin: Cell cycle organisation > DNA replication > telomere replication > telomerase ribonucleoprotein complex > reverse transcriptase protein component TERT
Identifier: 13.2.5.1.1
Parent bin: Cell cycle organisation > DNA replication > telomere replication > telomerase ribonucleoprotein complex
